Sucrose metabolism in Schleiferilactobacillus shenzhenensis LY-73

Class: Glycan biosynthesis. Proteins placed by automatic annotation (unreviewed entries).

Other members. Genes: scrB (L248_2977, U4TLG2)
